Organism: Stackebrandtia nassauensis DSM 44728. Proteins placed by automatic annotation (unreviewed entries).

Sub-pathway: 2,5-dioxopentanoate from D-glucarate
Step 2 of 2: 5-dehydro-4-deoxyglucarate dehydratase (EC 4.2.1.41). Genes: Snas_0755 (D3Q7W2)
  5-dehydro-4-deoxy-D-glucarate + H(+) = 2,5-dioxopentanoate + CO2 + H2O [RHEA:24608]

Pathway: D-glucarate degradation (carbohydrate acid metabolism) in Stackebrandtia nassauensis DSM 44728.
